# Protein homeostasis > ubiquitin-proteasome system > ubiquitin-fold protein conjugation > Cullin-based ubiquitylation complexes > SKP1-CUL1-FBX (SCF) E3 ubiquitin ligase complexes > target protein binding component SKP1/ASK1

Organism: Acer truncatum
Source: MapMan bin assignment (PLAZA 5.0)

Genes assigned to this bin (14):
Atru.chr1.3902 Atru.chr1.3905 Atru.chr1.93 Atru.chr1.95 Atru.chr12.1116 Atru.chr13.104 Atru.chr13.246 Atru.chr13.401 Atru.chr3.1119 Atru.chr3.875 Atru.chr4.3008 Atru.chr5.3326 Atru.chr5.504 Atru.chr9.844

Identifier: 19.2.2.8.1.2
Parent bin: Protein homeostasis > ubiquitin-proteasome system > ubiquitin-fold protein conjugation > Cullin-based ubiquitylation complexes > SKP1-CUL1-FBX (SCF) E3 ubiquitin ligase complexes
